EMBL GEMs Mycoplasma feriruminatoris G5847: Alternate Carbon Metabolism
Organism: Mycoplasma feriruminatoris G5847
51 reactions and 24 genes.
The model file names no subsystems; reactions are grouped by the subsystem or pathway that their identifiers have in BiGG, VMH, KEGG or MetaCyc, so a group may be only a fragment of its pathway.

- N-Acetylneuraminate → N-Acetyl-D-mannosamine + Pyruvate in the cytosol. N-Acetylneuraminate lyase (EC 4.1.3.3), encoded by MFERI15220_RS01825.
- N-Acetyl-D-mannosamine + ATP → N-Acetyl-D-mannosamine 6-phosphate + ADP + H+ in the cytosol. N-acetyl-D-mannosamine kinase (EC 2.7.1.60), encoded by hprK.
- N-Acetyl-D-mannosamine 6-phosphate ⇌ N-Acetyl-D-glucosamine 6-phosphate in the cytosol. N-acetylmannosamine 6-phosphate epimerase (EC 5.1.3.9), encoded by MFERI15220_RS01845.
- N-Acetyl-D-glucosamine 6-phosphate + H2O → Acetate + D-Glucosamine 6-phosphate in the cytosol. N-acetylglucosamine-6-phosphate deacetylase (EC 3.5.1.25), encoded by WP_008364374.1.
- D-Glucosamine 6-phosphate + H2O → D-Fructose 6-phosphate + Ammonium in the cytosol. Glucosamine-6-phosphate deaminase (EC 3.5.99.6), encoded by WP_008363456.1.
- D-Fructose 6-phosphate + H2O → D-Fructose + Phosphate in the cytosol. D-fructose 6-phosphate phosphatase, encoded by WP_008362617.1.
- ATP + D-Fructose → ADP + D-Fructose 6-phosphate + H+ in the cytosol. Hexokinase (D-fructose:ATP) (EC 2.7.1.4), no gene assigned.
- D-Mannitol 1-phosphate + NAD+ ⇌ D-Fructose 6-phosphate + H+ + NADH in the cytosol. Mannitol-1-phosphate 5-dehydrogenase (EC 1.1.1.17), encoded by WP_008362763.1.
- D-Mannose 6-phosphate ⇌ D-Fructose 6-phosphate in the cytosol. Mannose-6-phosphate isomerase (EC 5.3.1.8), encoded by WP_008363987.1.
- NAD+ + D-Sorbitol 6-phosphate ⇌ D-Fructose 6-phosphate + H+ + NADH in the cytosol. Sorbitol-6-phosphate dehydrogenase (EC 1.1.1.140), encoded by WP_008362757.1.
- D-Glyceraldehyde + H+ + NADH ⇌ Glycerol + NAD+ in the cytosol. Alcohol dehydrogenase (glycerol) (EC 1.1.1.72), no gene assigned.
- ATP + Glycerol → ADP + Glycerol 3-phosphate + H+ in the cytosol. Glycerol kinase (EC 2.7.1.30), encoded by WP_008363702.1.
- Glycerol 3-phosphate + NADP+ ⇌ Dihydroxyacetone phosphate + H+ + NADPH in the cytosol. Glycerol-3-phosphate dehydrogenase (NADP) (EC 1.1.1.94), encoded by WP_008363831.1.
- D-Tagatose 1,6-biphosphate ⇌ Dihydroxyacetone phosphate + Glyceraldehyde 3-phosphate in the cytosol. Tagatose-bisphosphate aldolase (EC 4.1.2.40), no gene assigned.
- Glycerol 3-phosphate + H2O → Glycerol + Phosphate in the cytosol. Glycerol-3-phosphatase (EC 3.1.3.21), encoded by WP_008362617.1.
- L-Arginine + H2O → L-Citrulline + Ammonium in the cytosol. Arginine deiminase (EC 3.5.3.6), encoded by WP_008364042.1.
- Butanoyl-CoA + FAD + H2O + NAD+ → Acetoacetyl-CoA + FADH2 + H+ + NADH in the cytosol. Fatty acid oxidation (Butanoyl-CoA ), no gene assigned.
- ATP + D-Fructose 1-phosphate → ADP + D-Fructose 1,6-bisphosphate + H+ in the cytosol. Fructose-1-phosphate kinase (EC 2.7.1.56), encoded by WP_008363316.1.
- ATP + D-Galactose ⇌ ADP + Alpha-D-Galactose 1-phosphate + H+ in the cytosol. Galactokinase (EC 2.7.1.6), no gene assigned.
- Alpha-D-Galactose 1-phosphate + UDPglucose ⇌ D-Glucose 1-phosphate + UDPgalactose in the cytosol. UDPglucose--hexose-1-phosphate uridylyltransferase (EC 2.7.7.12), no gene assigned.
- Maltohexaose + Phosphate ⇌ D-Glucose 1-phosphate + Maltopentaose in the cytosol. Maltodextrin phosphorylase (maltohexaose) (EC 2.4.1.1), no gene assigned.
- Maltoheptaose + Phosphate ⇌ D-Glucose 1-phosphate + Maltohexaose in the cytosol. Maltodextrin phosphorylase (maltoheptaose) (EC 2.4.1.1), no gene assigned.
- D-Glucose 1-phosphate ⇌ D-Glucose 6-phosphate in the cytosol. Phosphoglucomutase (EC 5.4.2.5), encoded by gpmI.
- D-Glucose 6-phosphate + UDPglucose → H+ + Alpha,alpha'-Trehalose 6-phosphate + UDP in the cytosol. Alpha,alpha-trehalose-phosphate synthase (UDP-forming) (EC 2.4.1.15), no gene assigned.
- H2O + Alpha,alpha'-Trehalose 6-phosphate → D-Glucose 6-phosphate + D-Glucose in the cytosol. Trehalose-6-phosphate hydrolase (EC 3.2.1.93), encoded by WP_008363560.1.
- H2O + Maltohexaose → D-Glucose + Maltopentaose in the cytosol. Maltodextrin glucosidase (maltohexaose) (EC 3.2.1.20), encoded by WP_008363560.1.
- H2O + Maltopentaose → D-Glucose + Maltotetraose in the cytosol. Maltodextrin glucosidase (maltopentaose) (EC 3.2.1.74), encoded by WP_008363560.1.
- H2O + Maltotetraose → D-Glucose + Maltotriose in the cytosol. Maltodextrin glucosidase (maltotetraose), encoded by WP_008363345.1 or WP_008363560.1.
- H2O + Maltotriose → D-Glucose + Maltose in the cytosol. Maltodextrin glucosidase (maltotriose) (EC 3.2.1.20), encoded by WP_008363345.1 or WP_008363560.1.
- UDPglucose ⇌ UDPgalactose in the cytosol. UDPglucose 4-epimerase (EC 5.1.3.2), encoded by galE.
- Galactitol 1-phosphate + NAD+ ⇌ H+ + NADH + D-Tagatose 6-phosphate in the cytosol. Galactitol-1-phosphate dehydrogenase (EC 1.1.1.251, 1.1.1.), no gene assigned.
- ATP + D-Tagatose 6-phosphate → ADP + H+ + D-Tagatose 1,6-biphosphate in the cytosol. Phosphofructokinase (EC 2.7.1.56), encoded by pfkA.
- L-Glutamate + Glyoxylate → 2-Oxoglutarate + Glycine in the cytosol. Glycine transaminase (EC 2.6.1.44), no gene assigned.
- Hydroxypyruvate ⇌ 2-Hydroxy-3-oxopropanoate in the cytosol. Hydroxypyruvate isomerase (EC 5.3.1.22), no gene assigned.
- 2-Hydroxy-3-oxopropanoate + H+ + NADH ⇌ (R)-Glycerate + NAD+ in the cytosol. Tartronate semialdehyde reductase (EC 1.1.1.60), no gene assigned.
- H+ + Hydroxypyruvate + NADH → (R)-Glycerate + NAD+ in the cytosol. Hydroxypyruvate reductase (NADH) (EC 1.1.1.81), encoded by WP_008362730.1.
- H2O + Maltoheptaose → D-Glucose + Maltohexaose in the cytosol. Maltodextrin glucosidase (maltoheptaose) (EC 3.2.1.20), encoded by WP_008363560.1.
- D-Mannose 1-phosphate ⇌ D-Mannose 6-phosphate in the cytosol. Phosphomannomutase (EC 5.4.2.8), encoded by WP_008363470.1.
- H2O + D-Mannose 6-phosphate → D-Mannose + Phosphate in the cytosol. Mannose 6-phosphate phosphatase, encoded by WP_008362617.1.
- 2-Oxobutanoate + CoA + Ferredoxin (oxidized form 4:2) ⇌ CO2 + H+ + Propanoyl-CoA + Ferredoxin (reduced form 4:2) in the cytosol. Pyruvate synthase, no gene assigned.
- 4-Methyl-2-oxopentanoate + CoA + Ferredoxin (oxidized form 4:2) ⇌ CO2 + H+ + Isovaleryl-CoA + Ferredoxin (reduced form 4:2) in the cytosol. 4-methyl-2-oxopentaoate dehydrogenase (ferredoxin), no gene assigned.
- 3-Methyl-2-oxobutanoate + CoA + Ferredoxin (oxidized form 4:2) ⇌ CO2 + H+ + Isobutyryl-CoA + Ferredoxin (reduced form 4:2) in the cytosol. 3-methyl-2-oxobutanoate dehydrogenase (ferredoxin), no gene assigned.
- (S)-3-Methyl-2-oxopentanoate + CoA + Ferredoxin (oxidized form 4:2) ⇌ CO2 + H+ + 2-Methylbutanoyl-CoA + Ferredoxin (reduced form 4:2) in the cytosol. 3-methyl-2-oxopentanoate dehydrogenase (ferredoxin), no gene assigned.
- Phosphate + Propanoyl-CoA → CoA + Propanoyl phosphate in the cytosol. Phosphate acetyltransferase (EC 2.3.1.8), encoded by WP_008363680.1.
- ADP + Propanoyl phosphate ⇌ ATP + Propionate (n-C3:0) in the cytosol. Propionate kinase (EC 2.7.2.15), encoded by MFERI15220_RS03135.
- ATP + CoA + Propionate (n-C3:0) → ADP + Phosphate + Propanoyl-CoA in the cytosol. Acetate-CoA ligase (ADP-forming) (EC 6.2.1.13), no gene assigned.
- 2-Deoxy-D-ribose 1-phosphate ⇌ 2-Deoxy-D-ribose 5-phosphate in the cytosol. Phosphopentomutase 2 (deoxyribose) (EC 5.4.2.7), no gene assigned.
- 2-Deoxy-D-ribose 5-phosphate → Acetaldehyde + Glyceraldehyde 3-phosphate in the cytosol. Deoxyribose-phosphate aldolase (EC 4.1.2.4), encoded by WP_008363468.1.
- Acetaldehyde + H2O + NAD+ → Acetate + 2 H+ + NADH in the cytosol. Aldehyde dehydrogenase (acetaldehyde, NAD) (EC 1.2.1.5), encoded by WP_008364018.1.
- ATP + D-Ribose → ADP + H+ + Alpha-D-Ribose 5-phosphate in the cytosol. Ribokinase (EC 2.7.1.15), no gene assigned.
- H2O + Sucrose → D-Fructose + D-Glucose in the cytosol. Sucrose hydrolyzing enzyme (EC 3.2.1.48), encoded by WP_008363560.1.

Genes: MFERI15220_RS01825, WP_008364374.1, WP_008364018.1, MFERI15220_RS01845, hprK, WP_008364042.1, WP_008363468.1, WP_008362617.1, WP_008363316.1, WP_008363831.1, WP_008363456.1, WP_008363702.1, WP_008362730.1, WP_008362763.1, WP_008363987.1, WP_008363345.1, WP_008363560.1, pfkA, gpmI, WP_008363470.1, MFERI15220_RS03135, WP_008363680.1, WP_008362757.1, galE